One subsystem of EMBL GEMs Clostridium neonatale LCDC no 99 A 005, a genome-scale metabolic model of Clostridium neonatale LCDC no 99 A 005: 6 reactions and 3 genes.
The model file names no subsystems; reactions are grouped by the subsystem or pathway that their identifiers have in BiGG, VMH, KEGG or MetaCyc, so a group may be only a fragment of its pathway.

1. Allantoinase, EC 3.5.2.5
   Allantoin + H2O → Allantoate + H+  (cytosol)
   Genes: WP_058295716.1

2. Nitrous oxide reductase (nadh), EC 1.7.99.6
   H+ + Nitrous oxide + NADH → H2O + NAD+ + Nitrogen  (cytosol)
   Genes: WP_058296880.1

3. Nitrate reductase (Menaquinol-8) (periplasm), EC 1.7.99.4
   Menaquinol 8 [cytosol] + Nitrate [periplasm] → Menaquinone 8 [cytosol] + H2O [periplasm] + Nitrite [periplasm]

4. Nitric oxide dioxygenase, EC 1.14.12.17
   NADH + 2 Nitric oxide + 2 O2 → H+ + NAD+ + 2 Nitrate  (cytosol)
   Genes: WP_058295617.1

5. Nitric oxide dioxygenase, EC 1.14.12.17
   NADPH + 2 Nitric oxide + 2 O2 → H+ + NADP+ + 2 Nitrate  (cytosol)
   Genes: WP_058295617.1

6. Ureidoglycolate hydrolase, EC 3.5.3.19
   2 H+ + H2O + (-)-Ureidoglycolate → CO2 + Glyoxylate + 2 Ammonium  (cytosol)

Subsystem: Nitrogen metabolism